Flagellar assembly - Myxococcus xanthus
KEGG pathway mxa02040
Organism: Myxococcus xanthus (Prokaryotes > Bacteria > Myxococcota > Myxococcus)
Projected from a reference pathway through KEGG orthologs, so not all of it need apply to this organism.
Class: Cellular Processes > Cell motility

Genes:
- MXAN_2446: hypothetical protein [K02418]
- MXAN_5648: hypothetical protein [K02418]
- MXAN_2448: FliQ/MopD/SpaQ family protein [K02420]
- MXAN_5646: putative type III secretion system protein [K02420]
- MXAN_2449: FliR/MopE/SpaR family protein [K02421]
- MXAN_2450: FlhB/HrpN/YscU/SpaS family protein [K02401]
- MXAN_0855: putative chemotaxis protein MotB [K02557]
- MXAN_7037: putative chemotaxis MotB protein [K02557]
- rpoD (MXAN_5204): RNA polymerase sigma factor RpoD [K03086]
- rpoN (MXAN_1061): RNA polymerase sigma-54 factor [K03092]
- MXAN_2437: RNA polymerase sigma factor, FliA/WhiG/SigD family [K02405]
